Organism: Oleidesulfovibrio alaskensis G20, genome GCF_000012665.1 (Thermodesulfobacteriota); 5 of 8 orthologous groups of one pathway present.

- PdxB, 4-phosphoerythronate dehydrogenase (COG1052; EC 1.1.1.290): DDE_RS07645 (WP_011367625.1, 322 aa)
- dxs, Deoxyxylulose-5-phosphate synthase (COG1154; EC 2.2.1.7): DDE_RS10140 (WP_234702923.1, 633 aa)
- pdxA, 4-hydroxy-L-threonine phosphate dehydrogenase PdxA (COG1995; EC 1.1.1.262): DDE_RS00515 (WP_011366300.1, 337 aa), DDE_RS10505 (WP_011368165.1, 365 aa)
- pdxJ, Pyridoxine 5'-phosphate synthase PdxJ (COG0854; EC 2.6.99.2): DDE_RS09385 (WP_011367945.1, 241 aa)
- pdxK, Pyridoxal/pyridoxine/pyridoxamine kinase (COG2240; EC 2.7.1.35): DDE_RS12635 (WP_011368562.1, 300 aa)
Not found in this genome: pdxH (COG0259), SNZ1 (COG0214), SNZ2 (COG0311)

Pathway or system: Pyridoxal phosphate biosynthesis.
